Organism: Spirodela polyrhiza
Source: MapMan bin assignment (PLAZA 5.0)

Helicase component SKI2 (1):
Spipo6G0076300

Component SKI3 (1):
Spipo12G0041400

Component SKI8/VIP3 (1):
Spipo27G0013900

EXO9 interaction GTPase (1):
Spipo32G0007400

MapMan bin: RNA processing > RNA surveillance > exosome complex > associated co-factor activities > SUPERKILLER (SKI) regulation complex
Identifier: 16.4.1.2.6
Parent bin: RNA processing > RNA surveillance > exosome complex > associated co-factor activities
Child terms with annotated genes: RNA processing > RNA surveillance > exosome complex > associated co-factor activities > SUPERKILLER (SKI) regulation complex > RNA helicase component SKI2 (1); RNA processing > RNA surveillance > exosome complex > associated co-factor activities > SUPERKILLER (SKI) regulation complex > component SKI3 (1); RNA processing > RNA surveillance > exosome complex > associated co-factor activities > SUPERKILLER (SKI) regulation complex > component SKI8/VIP3 (1); RNA processing > RNA surveillance > exosome complex > associated co-factor activities > SUPERKILLER (SKI) regulation complex > associated EXO9 interaction GTPase (SKI7) (1)
